S-adenosyl-L-methionine biosynthesis in Mesotoga prima MesG1.Ag.4.2

Class: Amino-acid biosynthesis. Proteins placed by automatic annotation (unreviewed entries).

Sub-pathway: S-adenosyl-L-methionine from L-methionine
Step 1 of 1: methionine adenosyltransferase (EC 2.5.1.6). Genes: metK (Theba_0825, I2F3N6)
  L-methionine + ATP + H2O = S-adenosyl-L-methionine + phosphate + diphosphate [RHEA:21080]
